Activation of pre-replication complex

Organism: Gossypium raimondii
Source: Plant Reactome R-GRA-9645850

Inferred computationally, by protein orthology, from the curated rice pathway; names of forms and residue numbers follow that pathway's proteins.

Parent pathway: G1/S transition

Steps in order:

Reaction 1: Association of TOPBP1 with CDC45
Equation: Homologues of CDC45 + TOPBP1 => TOPBP1:CDC45
Location: nucleoplasm
Where:
  Homologues of CDC45 = any of B456_001G232100, LOC105804528, LOC105803304
  TOPBP1 = any of LOC105764074, LOC105783366
  TOPBP1:CDC45 = complex of Homologues of CDC45, TOPBP1
Leads to: step 2

Reaction 2: Recruitment of CDC45
Equation: MCM10:active pre-RC + TOPBP1:CDC45 [nucleoplasm] => MCM10:active pre-RC:CDC45:TOPBP1 [nucleoplasm]
Where:
  MCM10:active pre-RC = complex of MCM2-7, origin of replication, LOC105785913, ORC1-6
  MCM2-7 = complex of Homologues of MCM2, Homologues of MCM3, LOC105783654, LOC105783762, LOC105796057, Homologues of MCM7
  Homologues of MCM2 = any of LOC105798027, LOC105793924
  Homologues of MCM3 = any of LOC105777810, LOC105770722
  Homologues of MCM7 = any of B456_004G144300, LOC105802957
  ORC1-6 = complex of LOC105790118, LOC105761821, LOC105787985, LOC105784118, LOC105802707, LOC105784199
  MCM10:active pre-RC:CDC45:TOPBP1 = complex of TOPBP1:CDC45, MCM10:active pre-RC
Leads to: step 3

Reaction 3: Association of RPA proteins with Pre-RC at origin
Equation: MCM10:active pre-RC:CDC45:TOPBP1 + RPA-B + RPA-C => MCM10:active pre-RC:CDC45:TOPBP1:RPA-BC
Location: nucleoplasm
Where:
  RPA-B = complex of LOC105788463, Homologues of RPA2A, LOC105761741
  Homologues of RPA2A = any of LOC105771009, LOC105784274, LOC105767433
  RPA-C = complex of LOC105761741, Ghost homologue of RPA1C, LOC105767433
  MCM10:active pre-RC:CDC45:TOPBP1:RPA-BC = complex of MCM10:active pre-RC:CDC45:TOPBP1, RPA-B, RPA-C
Leads to: step 5, step 4

Reaction 4: Binding of DNA polymerase epsilon at origin
Equation: origin of replication + POLE => POLE:origin complex
Location: nucleoplasm
Activators (+): MCM10:active pre-RC:CDC45:TOPBP1:RPA-BC
Where:
  POLE = complex of Ghost homologue of POLE1, LOC105767370
  POLE:origin complex = complex of POLE, origin of replication
Leads to: step 5

Reaction 5: Binding of DNA polymerase alpha:primase at origin
Equation: DNA polymerase alpha:primase + POLE:origin complex => DNA polymerase alpha:primase:POLE:origin complex
Location: nucleoplasm
Where:
  DNA polymerase alpha:primase = complex of LOC105803927, LOC105765904, LOC105794470, Ghost homologue of POLA4
  DNA polymerase alpha:primase:POLE:origin complex = complex of LOC105803927, LOC105765904, LOC105794470, Ghost homologue of POLA4, 2 Ghost homologue of POLE1, Ghost homologue of POLE2, LOC105767370, origin of replication
Leads on, in another pathway, to: Synthesis of 6-10 nucelotide RNA primer at origin (in DNA replication Initiation)

Reaction 6: Displacement of CDC6 from pre-replication complex
Equation: Pre-RC => Origin:ORC:MCM2-7 + LOC105788716
Location: nucleoplasm
Where:
  Pre-RC = complex of 2 MCM2-7, ORC1-6, LOC105788716
  Origin:ORC:MCM2-7 = complex of 2 MCM2-7, Origin of replication:ORC1-6
  Origin of replication:ORC1-6 = complex of ORC1-6, origin of replication
Leads to: step 7

Reaction 7: Association of MCM10 with pre-replication complex
Equation: Origin:ORC:MCM2-7 [nucleoplasm] + LOC105785913 [nucleoplasm] => MCM10:active pre-RC

Participating genes (31): B456_001G232100, B456_004G144300, LOC105761741, LOC105761821, LOC105764074, LOC105765904, LOC105767370, LOC105767433, LOC105770722, LOC105771009, LOC105777810, LOC105783366, LOC105783654, LOC105783762, LOC105784118, LOC105784199, LOC105784274, LOC105785913, LOC105787985, LOC105788463, LOC105788716, LOC105790118, LOC105793924, LOC105794470, LOC105796057, LOC105798027, LOC105802707, LOC105802957, LOC105803304, LOC105803927, LOC105804528